Salvage Pathways of Pyrimidine Deoxyribonucleotides (SMP0475006)

Organism: Alistipes shahii WAL 8301
Category: Metabolite Pathway / Metabolic
Propagated by homology from SMP0002073

Description:
The pathway begins with the introduction of deoxycytidine into the cytosol, either through a nupG symporter or a nupC symporter. Once inside it is deaminated when reacting with a water molecule, a hydrogen ion and a deoxycytidine deaminase resulting in the release of an ammonium and a deoxyuridine. Deoxyuridine can also be imported through a nupG symporter or a nupC symporter. Deoxyuridine can react with an ATP through a deoxyuridine kinase resulting in the release of a ADP , a hydrogen ion and a dUMP. Deoxyuridine can also react with a phosphate through a uracil phosphorylase resulting in the release of a uracil and a deoxy-alpha-D-ribose 1-phosphate. This compound in turn reacts with a thymine through a thymidine phosphorylase resulting in the release of a phosphate and a thymidine. Thymidine in turn reacts with an ATP through a thymidine kinase resulting in a release of an ADP, a hydrogen ion and a dTMP

Compounds and other labels in the diagram:
5-Thymidylic acid; Adenosine diphosphate; Adenosine triphosphate; Ammonium; Deoxycytidine; Deoxyribose 1-phosphate; Deoxyuridine; Hydrogen Ion; Magnesium; Phosphate; Thymidine; Thymine; Uracil; Water